H1-5: predicted functional interactions
Reactome functional interaction network. Organism: Homo sapiens.

H1-5 has a predicted functional interaction (classifier score) with BRD4 (0.92), CDK2 (0.94), CNBP (0.89), EZH2 (0.89), H1-0 (0.95), H1-1 (0.96), H1-10 (0.93), H1-2 (0.96), H1-3 (0.93), H1-4 (0.96), H1-6 (0.94), H2AC4 (0.93), H2BC21 (0.92), H2BC9 (0.93), H3-3A (0.89), H3C1 (0.89), H4C1 (0.92), HDAC6 (0.89), HMGA2 (0.91), HMGB1 (0.89), HMGN2 (0.89), HP1BP3 (0.89), IKZF1 (0.89), KAT2B (0.89), MYC (0.91), NCAPH (0.89), PBRM1 (0.93), PHF8 (0.89), PURA (0.88), RPL10 (0.92), RPS14 (0.89), RRP8 (0.88), SATB1 (0.89).